Organism: Eutrema salsugineum. Proteins placed by automatic annotation (unreviewed entries).

Member: cellulose synthase (UDP-forming) (EC 2.4.1.12). Genes: EUTSA_v100035740mg (V4KJK7), EUTSA_v10012521mg (V4LB72), EUTSA_v10012528mg (V4LDF1), EUTSA_v10012538mg (V4LH37), EUTSA_v10003137mg (V4LQ62), EUTSA_v10024277mg (V4LRH6), EUTSA_v10024278mg (V4LTI6), EUTSA_v10000022mg (V4M328), EUTSA_v10024314mg (V4MJE6)
  [(1->4)-beta-D-glucosyl](n) + UDP-alpha-D-glucose = [(1->4)-beta-D-glucosyl](n+1) + UDP + H(+) [RHEA:19929]

Pathway: plant cellulose biosynthesis (glycan metabolism) in Eutrema salsugineum.
